A KEGG organism pathway
Organism: Stutzerimonas degradans (Prokaryotes > Bacteria > other Gammaproteobacteria > Stutzerimonas)
Projected from a reference pathway through KEGG orthologs, so not all of it need apply to this organism.

[Reaction sequence 1]
(1) Acetyl-CoA <=> Acetyl phosphate. Acetyl-CoA + Orthophosphate <=> CoA + Acetyl phosphate (R00230, EC 2.3.1.8). Catalysed by phosphate acetyltransferase: GOM96_14970.
(2) Acetyl phosphate <=> Acetate. ATP + Acetate <=> ADP + Acetyl phosphate (R00315, EC 2.7.2.1). Catalysed by acetate kinase: GOM96_14975.

[Further reactions]
* Sulfoacetaldehyde => 2-Hydroxyethanesulfonate. Sulfoacetaldehyde + NADPH + H+ <=> 2-Hydroxyethanesulfonate + NADP+ (R02600, EC 1.1.1.313). Catalysed by sulfoacetaldehyde reductase: GOM96_10015.
* L-Glutamate => 2-Oxoglutarate. L-Glutamate + NAD+ + H2O <=> 2-Oxoglutarate + Ammonia + NADH + H+ (R00243, EC 1.4.1.2). Catalysed by glutamate dehydrogenase: GOM96_03225.
* Taurine => 5-L-Glutamyl-taurine. (5-L-Glutamyl)-peptide + Taurine <=> Peptide + 5-L-Glutamyl-taurine (R01687, EC 2.3.2.2). Catalysed by gamma-glutamyltranspeptidase / glutathione hydrolase: ggt (GOM96_11710).

This pathway is Taurine and hypotaurine metabolism - Stutzerimonas degradans.
KEGG pathway sdeg00430
Class: Metabolism > Metabolism of other amino acids

[Modules complete in this genome]
* Phosphate acetyltransferase-acetate kinase pathway, acetyl-CoA => acetate (M00579)
